A KEGG organism pathway
Organism: Melitaea cinxia (Glanville fritillary) (Eukaryotes > Animals > Insects > Lepidoptera)
Derived from the reference map by orthology, which does not show that the pathway is active here.

## Reaction sequence 1
1) Palmitoyl-CoA => trans-Hexadec-2-enoyl-CoA. Palmitoyl-CoA + FAD <=> trans-Hexadec-2-enoyl-CoA + FADH2 (R01279, EC 1.3.3.6, 1.3.8.7, 1.3.8.9). Catalysed by acyl-CoA oxidase: 123653393, Acox3 (123653634), 123655348, 123655359, 123655369, 123655379, ACOX1 (123666815); acyl-CoA dehydrogenase: Mcad (123668705); very long chain acyl-CoA dehydrogenase: Acadvl (123663235).
2) trans-Hexadec-2-enoyl-CoA <=> (S)-3-Hydroxyhexadecanoyl-CoA. (S)-3-Hydroxyhexadecanoyl-CoA <=> trans-Hexadec-2-enoyl-CoA + H2O (R04738, EC 4.2.1.17). Catalysed by enoyl-CoA hydratase: Echs1 (123657113); enoyl-CoA hydratase / long-chain 3-hydroxyacyl-CoA dehydrogenase: Mtpalpha (123669487).
3) (S)-3-Hydroxyhexadecanoyl-CoA <=> 3-Oxopalmitoyl-CoA. (S)-3-Hydroxyhexadecanoyl-CoA + NAD+ <=> 3-Oxopalmitoyl-CoA + NADH + H+ (R04737, EC 1.1.1.211, 1.1.1.35). Catalysed by 3-hydroxyacyl-CoA dehydrogenase: 3HCD (123660265), 123660278; enoyl-CoA hydratase / long-chain 3-hydroxyacyl-CoA dehydrogenase: Mtpalpha.
4) 3-Oxopalmitoyl-CoA <=> Tetradecanoyl-CoA + Acetyl-CoA. Tetradecanoyl-CoA + Acetyl-CoA <=> CoA + 3-Oxopalmitoyl-CoA (R03991, EC 2.3.1.16). Catalysed by acetyl-CoA acyltransferase 2: yip2 (123661630), 123661631, 123661632; acetyl-CoA acyltransferase: Mtpbeta (123665715).
5) Tetradecanoyl-CoA => trans-Tetradec-2-enoyl-CoA. Tetradecanoyl-CoA + FAD <=> trans-Tetradec-2-enoyl-CoA + FADH2 (R03990, EC 1.3.3.6, 1.3.8.7, 1.3.8.9). Catalysed by acyl-CoA oxidase: 123653393, Acox3, 123655348, 123655359, 123655369, 123655379, ACOX1; acyl-CoA dehydrogenase: Mcad; very long chain acyl-CoA dehydrogenase: Acadvl.
6) trans-Tetradec-2-enoyl-CoA <=> (S)-3-Hydroxytetradecanoyl-CoA. (S)-3-Hydroxytetradecanoyl-CoA <=> trans-Tetradec-2-enoyl-CoA + H2O (R04740, EC 4.2.1.17). Catalysed by enoyl-CoA hydratase: Echs1; enoyl-CoA hydratase / long-chain 3-hydroxyacyl-CoA dehydrogenase: Mtpalpha.
7) (S)-3-Hydroxytetradecanoyl-CoA <=> 3-Oxotetradecanoyl-CoA. (S)-3-Hydroxytetradecanoyl-CoA + NAD+ <=> 3-Oxotetradecanoyl-CoA + NADH (R04739, EC 1.1.1.211, 1.1.1.35). Catalysed by 3-hydroxyacyl-CoA dehydrogenase: 3HCD, 123660278; enoyl-CoA hydratase / long-chain 3-hydroxyacyl-CoA dehydrogenase: Mtpalpha.
8) 3-Oxotetradecanoyl-CoA <=> Lauroyl-CoA + Acetyl-CoA. Lauroyl-CoA + Acetyl-CoA <=> CoA + 3-Oxotetradecanoyl-CoA (R03858, EC 2.3.1.16). Catalysed by acetyl-CoA acyltransferase 2: yip2, 123661631, 123661632; acetyl-CoA acyltransferase: Mtpbeta.
9) Lauroyl-CoA => 2-trans-Dodecenoyl-CoA. Lauroyl-CoA + FAD <=> 2-trans-Dodecenoyl-CoA + FADH2 (R03857, EC 1.3.3.6, 1.3.8.7). Catalysed by acyl-CoA oxidase: 123653393, Acox3, 123655348, 123655359, 123655369, 123655379, ACOX1; acyl-CoA dehydrogenase: Mcad.
10) 2-trans-Dodecenoyl-CoA <=> (S)-3-Hydroxydodecanoyl-CoA. (S)-3-Hydroxydodecanoyl-CoA <=> 2-trans-Dodecenoyl-CoA + H2O (R04170, EC 4.2.1.17). Catalysed by enoyl-CoA hydratase: Echs1; enoyl-CoA hydratase / long-chain 3-hydroxyacyl-CoA dehydrogenase: Mtpalpha.
11) (S)-3-Hydroxydodecanoyl-CoA <=> 3-Oxododecanoyl-CoA. (S)-3-Hydroxydodecanoyl-CoA + NAD+ <=> 3-Oxododecanoyl-CoA + NADH + H+ (R04741, EC 1.1.1.211, 1.1.1.35). Catalysed by 3-hydroxyacyl-CoA dehydrogenase: 3HCD, 123660278; enoyl-CoA hydratase / long-chain 3-hydroxyacyl-CoA dehydrogenase: Mtpalpha.
12) 3-Oxododecanoyl-CoA <=> Decanoyl-CoA + Acetyl-CoA. Decanoyl-CoA + Acetyl-CoA <=> CoA + 3-Oxododecanoyl-CoA (R04742, EC 2.3.1.16). Catalysed by acetyl-CoA acyltransferase 2: yip2, 123661631, 123661632; acetyl-CoA acyltransferase: Mtpbeta.
13) Decanoyl-CoA => trans-Dec-2-enoyl-CoA. Decanoyl-CoA + FAD <=> trans-Dec-2-enoyl-CoA + FADH2 (R04754, EC 1.3.3.6, 1.3.8.7). Catalysed by acyl-CoA oxidase: 123653393, Acox3, 123655348, 123655359, 123655369, 123655379, ACOX1; acyl-CoA dehydrogenase: Mcad.
14) trans-Dec-2-enoyl-CoA <=> (S)-Hydroxydecanoyl-CoA. (S)-Hydroxydecanoyl-CoA <=> trans-Dec-2-enoyl-CoA + H2O (R04744, EC 4.2.1.17). Catalysed by enoyl-CoA hydratase: Echs1; enoyl-CoA hydratase / long-chain 3-hydroxyacyl-CoA dehydrogenase: Mtpalpha.
15) (S)-Hydroxydecanoyl-CoA <=> 3-Oxodecanoyl-CoA. (S)-Hydroxydecanoyl-CoA + NAD+ <=> 3-Oxodecanoyl-CoA + NADH + H+ (R04743, EC 1.1.1.211, 1.1.1.35). Catalysed by 3-hydroxyacyl-CoA dehydrogenase: 3HCD, 123660278; enoyl-CoA hydratase / long-chain 3-hydroxyacyl-CoA dehydrogenase: Mtpalpha.
16) 3-Oxodecanoyl-CoA <=> Octanoyl-CoA + Acetyl-CoA. Octanoyl-CoA + Acetyl-CoA <=> CoA + 3-Oxodecanoyl-CoA (R03778, EC 2.3.1.16). Catalysed by acetyl-CoA acyltransferase 2: yip2, 123661631, 123661632; acetyl-CoA acyltransferase: Mtpbeta.
17) Octanoyl-CoA => trans-Oct-2-enoyl-CoA. Octanoyl-CoA + FAD <=> trans-Oct-2-enoyl-CoA + FADH2 (R03777, EC 1.3.3.6, 1.3.8.7). Catalysed by acyl-CoA oxidase: 123653393, Acox3, 123655348, 123655359, 123655369, 123655379, ACOX1; acyl-CoA dehydrogenase: Mcad.
18) trans-Oct-2-enoyl-CoA <=> (S)-3-Hydroxyoctanoyl-CoA. (S)-3-Hydroxyoctanoyl-CoA <=> trans-Oct-2-enoyl-CoA + H2O (R04746, EC 4.2.1.17). Catalysed by enoyl-CoA hydratase: Echs1; enoyl-CoA hydratase / long-chain 3-hydroxyacyl-CoA dehydrogenase: Mtpalpha.
19) (S)-3-Hydroxyoctanoyl-CoA <=> 3-Oxooctanoyl-CoA. (S)-3-Hydroxyoctanoyl-CoA + NAD+ <=> 3-Oxooctanoyl-CoA + NADH + H+ (R04745, EC 1.1.1.211, 1.1.1.35). Catalysed by 3-hydroxyacyl-CoA dehydrogenase: 3HCD, 123660278; enoyl-CoA hydratase / long-chain 3-hydroxyacyl-CoA dehydrogenase: Mtpalpha.
20) 3-Oxooctanoyl-CoA <=> Hexanoyl-CoA + Acetyl-CoA. Hexanoyl-CoA + Acetyl-CoA <=> CoA + 3-Oxooctanoyl-CoA (R04747, EC 2.3.1.16). Catalysed by acetyl-CoA acyltransferase 2: yip2, 123661631, 123661632; acetyl-CoA acyltransferase: Mtpbeta.
21) Hexanoyl-CoA => trans-Hex-2-enoyl-CoA. Hexanoyl-CoA + FAD <=> trans-Hex-2-enoyl-CoA + FADH2 (R04751, EC 1.3.3.6, 1.3.8.1, 1.3.8.5, 1.3.8.7). Catalysed by acyl-CoA oxidase: 123653393, Acox3, 123655348, 123655359, 123655369, 123655379, ACOX1; butyryl-CoA dehydrogenase: Arc42 (123663724); acyl-CoA dehydrogenase: Mcad; short-chain 2-methylacyl-CoA dehydrogenase: Acade (123658162).
22) trans-Hex-2-enoyl-CoA <=> (S)-Hydroxyhexanoyl-CoA. (S)-Hydroxyhexanoyl-CoA <=> trans-Hex-2-enoyl-CoA + H2O (R04749, EC 4.2.1.17). Catalysed by enoyl-CoA hydratase: Echs1; enoyl-CoA hydratase / long-chain 3-hydroxyacyl-CoA dehydrogenase: Mtpalpha.
23) (S)-Hydroxyhexanoyl-CoA <=> 3-Oxohexanoyl-CoA. (S)-Hydroxyhexanoyl-CoA + NAD+ <=> 3-Oxohexanoyl-CoA + NADH + H+ (R04748, EC 1.1.1.211, 1.1.1.35). Catalysed by 3-hydroxyacyl-CoA dehydrogenase: 3HCD, 123660278; enoyl-CoA hydratase / long-chain 3-hydroxyacyl-CoA dehydrogenase: Mtpalpha.
24) 3-Oxohexanoyl-CoA <=> Butanoyl-CoA + Acetyl-CoA. Acetyl-CoA + Butanoyl-CoA <=> CoA + 3-Oxohexanoyl-CoA (R01177, EC 2.3.1.16, 2.3.1.9). Catalysed by acetyl-CoA C-acetyltransferase: Acat1 (123658367); acetyl-CoA acyltransferase 2: yip2, 123661631, 123661632; acetyl-CoA acyltransferase: Mtpbeta.
25) Butanoyl-CoA => Crotonoyl-CoA. Butanoyl-CoA + FAD <=> FADH2 + Crotonoyl-CoA (R01175, EC 1.3.3.6, 1.3.8.1, 1.3.8.7). Catalysed by acyl-CoA oxidase: 123653393, Acox3, 123655348, 123655359, 123655369, 123655379, ACOX1; butyryl-CoA dehydrogenase: Arc42; acyl-CoA dehydrogenase: Mcad; short-chain 2-methylacyl-CoA dehydrogenase: Acade.
26) Crotonoyl-CoA <=> (S)-3-Hydroxybutanoyl-CoA. (S)-3-Hydroxybutanoyl-CoA <=> Crotonoyl-CoA + H2O (R03026, EC 4.2.1.17). Catalysed by enoyl-CoA hydratase: Echs1; enoyl-CoA hydratase / long-chain 3-hydroxyacyl-CoA dehydrogenase: Mtpalpha.
27) (S)-3-Hydroxybutanoyl-CoA <=> Acetoacetyl-CoA. (S)-3-Hydroxybutanoyl-CoA + NAD+ <=> Acetoacetyl-CoA + NADH + H+ (R01975, EC 1.1.1.35). Catalysed by 3-hydroxyacyl-CoA dehydrogenase: 3HCD, 123660278.
28) Acetoacetyl-CoA <=> Acetyl-CoA. 2 Acetyl-CoA <=> CoA + Acetoacetyl-CoA (R00238, EC 2.3.1.16, 2.3.1.9). Catalysed by acetyl-CoA C-acetyltransferase: Acat1; acetyl-CoA acyltransferase 2: yip2, 123661631, 123661632; acetyl-CoA acyltransferase: Mtpbeta.

## Further reactions
Hexadecanoic acid <=> Palmitoyl-CoA. ATP + Hexadecanoic acid + CoA <=> AMP + Palmitoyl-CoA + Diphosphate (R01280, EC 6.2.1.3). Catalysed by long-chain-fatty-acid---CoA ligase: 123660604, Acsl (123669652); long-chain-fatty-acid---CoA ligase: bgm (123656802).
L-Palmitoylcarnitine => Palmitoyl-CoA. Palmitoyl-CoA + L-Carnitine <=> CoA + L-Palmitoylcarnitine (R01923, EC 2.3.1.21). Catalysed by carnitine O-palmitoyltransferase 1, liver isoform: whd (123668954); carnitine O-palmitoyltransferase 2: CPT2 (123655646).
Glutaryl-CoA => Crotonoyl-CoA. Glutaryl-CoA + FAD <=> FADH2 + Crotonoyl-CoA + CO2 (R02487, EC 1.3.8.6). Catalysed by glutaryl-CoA dehydrogenase: 123656327.
cis,cis-3,6-Dodecadienoyl-CoA <=> trans,cis-Lauro-2,6-dienoyl-CoA (R04756, EC 5.3.3.8). Catalysed by Delta3-Delta2-enoyl-CoA isomerase: 123659492; Delta3-Delta2-enoyl-CoA isomerase: Dci (123659484).
Primary alcohol <=> Aldehyde. Primary alcohol + NAD+ <=> Aldehyde + NADH + H+ (R00623, EC 1.1.1.1). Catalysed by S-(hydroxymethyl)glutathione dehydrogenase / alcohol dehydrogenase: Fdh (123659370).
Aldehyde <=> Fatty acid. Aldehyde + NAD+ + H2O <=> Fatty acid + NADH + H+ (R00631, EC 1.2.1.3). Catalysed by aldehyde dehydrogenase (NAD+): 123655505, 123655506, 123655507, Aldh (123659319); aldehyde dehydrogenase family 7 member A1: Aldh7A1 (123653431).

## Compounds on the reference map, across all species
CoA; Acetyl-CoA; Aldehyde; Butanoyl-CoA; Palmitoyl-CoA; Fatty acid; Primary alcohol; Acyl-carrier protein; Hexadecanoic acid; Acetoacetyl-CoA; Reduced rubredoxin; Oxidized rubredoxin; Glutarate; Hexadecanal; Glutaryl-CoA; Long-chain fatty acid; 1-Hexadecanol; Crotonoyl-CoA; (S)-3-Hydroxybutanoyl-CoA; Alkane; Lauroyl-CoA; Octanoyl-CoA; Tetradecanoyl-CoA; L-Palmitoylcarnitine; 2-trans-Dodecenoyl-CoA; omega-Hydroxy fatty acid; (R)-3-Hydroxybutanoyl-CoA; alpha-Hydroxy fatty acid; (S)-3-Hydroxyhexadecanoyl-CoA; 3-Oxopalmitoyl-CoA; (S)-3-Hydroxytetradecanoyl-CoA; 3-Oxotetradecanoyl-CoA; (S)-3-Hydroxydodecanoyl-CoA; 3-Oxododecanoyl-CoA; (S)-Hydroxydecanoyl-CoA; 3-Oxodecanoyl-CoA; (S)-3-Hydroxyoctanoyl-CoA; 3-Oxooctanoyl-CoA; (S)-Hydroxyhexanoyl-CoA; 3-Oxohexanoyl-CoA; Hexanoyl-CoA; trans-Hex-2-enoyl-CoA; trans-Hexadec-2-enoyl-CoA; trans-Tetradec-2-enoyl-CoA; Decanoyl-CoA; trans-Dec-2-enoyl-CoA; trans-Oct-2-enoyl-CoA; trans,cis-Lauro-2,6-dienoyl-CoA; cis,cis-3,6-Dodecadienoyl-CoA; Long-chain acyl-[acyl-carrier protein]

The pathway described above: Fatty acid degradation - Melitaea cinxia (Glanville fritillary)
KEGG pathway mcix00071
Class: Metabolism > Lipid metabolism

## Modules complete in this genome
beta-Oxidation, acyl-CoA synthesis (M00086)
beta-Oxidation (M00087)

## Related pathways
Citrate cycle (TCA cycle); Fatty acid biosynthesis; Fatty acid elongation; Glycerolipid metabolism; Glyoxylate and dicarboxylate metabolism; Butanoate metabolism
